Oxidative Phosphorylation in Erwinia tracheiphila PSU 1
Subsystem of EMBL GEMs Erwinia tracheiphila PSU 1, a genome-scale metabolic model of Erwinia tracheiphila PSU 1. It holds 28 reactions and 46 genes.
The model file names no subsystems; reactions are grouped by the subsystem or pathway that their identifiers have in BiGG, VMH, KEGG or MetaCyc, so a group may be only a fragment of its pathway.

- ADP [cytosol] + Phosphate [cytosol] + 4 H+ [periplasm] -> ATP [cytosol] + 3 H+ [cytosol] + H2O [cytosol]. ATP synthase (four protons for one ATP) (periplasm) (EC 3.6.3.14), encoded by (WP_016192407.1 and WP_016192408.1 and WP_016192409.1 and WP_016192410.1 and WP_016192411.1 and WP_016192412.1 and WP_016192413.1 and WP_016192414.1) or (WP_016192407.1 and WP_016192408.1 and WP_016192409.1 and WP_016192410.1 and WP_016192411.1 and WP_016192412.1 and WP_016192413.1 and WP_016192414.1 and WP_016192415.1).
- 2 H+ [cytosol] + 0.5 O2 [cytosol] + Ubiquinol-8 [cytosol] -> H2O [cytosol] + Ubiquinone-8 [cytosol] + 2 H+ [extracellular space]. Cytochrome oxidase bd (ubiquinol-8: 2 protons), encoded by WP_016191962.1 and WP_016191963.1.
- 2 H+ [cytosol] + 0.5 O2 [cytosol] + Ubiquinol-8 [cytosol] -> H2O [cytosol] + Ubiquinone-8 [cytosol] + 2 H+ [periplasm]. Cytochrome oxidase bd (ubiquinol-8: 2 protons) (periplasm), encoded by WP_016191962.1 and WP_016191963.1.
- 2.5 H+ [cytosol] + 0.5 O2 [cytosol] + Ubiquinol-8 [cytosol] -> H2O [cytosol] + Ubiquinone-8 [cytosol] + 2.5 H+ [extracellular space]. Cytochrome oxidase bo3 (ubiquinol-8: 2.5 protons), encoded by WP_016190676.1 and WP_016190677.1 and WP_016190678.1 and WP_016190679.1.
- 4 H+ [cytosol] + 0.5 O2 [cytosol] + Ubiquinol-8 [cytosol] -> H2O [cytosol] + Ubiquinone-8 [cytosol] + 4 H+ [periplasm]. Cytochrome oxidase bo3 (ubiquinol-8: 4 protons) (periplasm), encoded by WP_016190676.1 and WP_016190677.1 and WP_016190678.1 and WP_016190679.1.
- Glycerol 3-phosphate + Ubiquinone-8 -> Dihydroxyacetone phosphate + Ubiquinol-8 in the cytosol. Glycerol-3-phosphate dehydrogenase (ubiquinone-8), encoded by WP_020322869.1.
- 4 H+ [cytosol] + NADH [cytosol] + Ubiquinone-8 [cytosol] -> NAD+ [cytosol] + Ubiquinol-8 [cytosol] + 3 H+ [extracellular space]. NADH dehydrogenase (ubiquinone-8 & 3 protons) (EC 1.6.5.3), encoded by WP_016189995.1 and WP_016189996.1 and WP_016189997.1 and WP_016189998.1 and WP_016189999.1 and WP_016190000.1 and WP_016190001.1 and WP_016190002.1 and WP_016190003.1 and WP_016190004.1 and WP_016190005.1 and WP_016190006.1 and WP_016190007.1.
- 4 H+ [cytosol] + NADH [cytosol] + Ubiquinone-8 [cytosol] -> NAD+ [cytosol] + Ubiquinol-8 [cytosol] + 3 H+ [periplasm]. NADH dehydrogenase (ubiquinone-8 & 3 protons) (periplasm) (EC 1.6.5.3), encoded by WP_016189995.1 and WP_016189996.1 and WP_016189997.1 and WP_016189998.1 and WP_016189999.1 and WP_016190000.1 and WP_016190001.1 and WP_016190002.1 and WP_016190003.1 and WP_016190004.1 and WP_016190005.1 and WP_016190006.1 and WP_016190007.1.
- H+ + NADH + Ubiquinone-8 -> NAD+ + Ubiquinol-8 in the cytosol. NADH dehydrogenase (ubiquinone-8 ), encoded by WP_040465732.1.
- H+ + NADPH + Ubiquinone-8 -> NADP+ + Ubiquinol-8 in the cytosol. NADPH Quinone Reductase (Ubiquinone-8), encoded by WP_020322995.1.
- NAD+ + NADPH -> NADH + NADP+ in the cytosol. NAD transhydrogenase (EC 1.6.1.3), encoded by WP_016191246.1 or (WP_016169700.1 and WP_016169701.1).
- FADH2 + Ubiquinone-8 -> FAD + Ubiquinol-8 in the cytosol. Succinate dehyrdogenase, encoded by WP_016191954.1 and WP_016191955.1 and WP_016191956.1 and WP_016191957.1.
- NADH [cytosol] + NADP+ [cytosol] + 2 H+ [extracellular space] -> 2 H+ [cytosol] + NAD+ [cytosol] + NADPH [cytosol]. NAD(P) transhydrogenase (EC 1.6.1.1), encoded by WP_016169700.1 and WP_016169701.1.
- NADH [cytosol] + NADP+ [cytosol] + 2 H+ [periplasm] -> 2 H+ [cytosol] + NAD+ [cytosol] + NADPH [cytosol]. NAD(P) transhydrogenase (periplasm) (EC 1.6.1.1), encoded by WP_016169700.1 and WP_016169701.1.
- H+ + NADPH + Oxidized thioredoxin -> NADP+ + Reduced thioredoxin in the cytosol. Thioredoxin reductase (NADPH) (EC 1.8.1.9), encoded by WP_016189679.1 or WP_016191827.1 or (WP_016189679.1 and WP_016191827.1) or (WP_016189679.1 and WP_016192347.1).
- 2 H+ [cytosol] + Menaquinol 8 [cytosol] + 0.5 O2 [cytosol] -> H2O [cytosol] + Menaquinone 8 [cytosol] + 2 H+ [periplasm]. Cytochrome oxidase bd (menaquinol-8: 2 protons) (periplasm), encoded by WP_016191962.1 and WP_016191963.1.
- H+ + Menaquinone 8 + NADH -> Menaquinol 8 + NAD+ in the cytosol. NADH dehydrogenase (menaquinone-8 & 0 protons), encoded by WP_016189596.1 or WP_040465732.1.
- Menaquinol 8 [cytosol] + Dimethyl sulfoxide [periplasm] -> Menaquinone 8 [cytosol] + Dimethyl sulfide [periplasm] + H2O [periplasm]. Dimethyl sulfoxide reductase (Menaquinol 8) (periplasm), no gene assigned.
- 4 H+ [cytosol] + Menaquinone 8 [cytosol] + NADH [cytosol] -> Menaquinol 8 [cytosol] + NAD+ [cytosol] + 3 H+ [periplasm]. NADH dehydrogenase (menaquinone-8 & 3 protons) (periplasm) (EC 1.6.5.3), encoded by WP_016189995.1 and WP_016189996.1 and WP_016189997.1 and WP_016189998.1 and WP_016189999.1 and WP_016190000.1 and WP_016190001.1 and WP_016190002.1 and WP_016190003.1 and WP_016190004.1 and WP_016190005.1 and WP_016190006.1 and WP_016190007.1.
- 3 H+ [cytosol] + Menaquinone 8 [cytosol] + NADH [cytosol] -> Menaquinol 8 [cytosol] + NAD+ [cytosol] + 2 H+ [extracellular space]. NADH dehydrogenase (menaquinone-8 & 2 protons) (EC 1.6.5.3), encoded by WP_016189995.1 and WP_016189996.1 and WP_016189997.1 and WP_016189998.1 and WP_016189999.1 and WP_016190000.1 and WP_016190001.1 and WP_016190002.1 and WP_016190003.1 and WP_016190004.1 and WP_016190005.1 and WP_016190006.1 and WP_016190007.1.
- H+ + Menaquinone 8 + NADPH -> Menaquinol 8 + NADP+ in the cytosol. NADPH Quinone Reductase (Menaquinone-8), encoded by WP_016189596.1.
- Fumarate + Ubiquinol-8 -> Ubiquinone-8 + Succinate in the cytosol. Fumarate reductase, encoded by WP_016190758.1 and WP_016190759.1 and WP_016190760.1 and WP_016190761.1.
- Ubiquinone-8 + Succinate -> Fumarate + Ubiquinol-8 in the cytosol. Succinate dehydrogenase (irreversible), encoded by WP_016191954.1 and WP_016191955.1 and WP_016191956.1 and WP_016191957.1.
- 2-Demethylmenaquinone 8 [cytosol] + 4 H+ [cytosol] + NADH [cytosol] -> 2-Demethylmenaquinol 8 [cytosol] + NAD+ [cytosol] + 3 H+ [periplasm]. NADH dehydrogenase (demethylmenaquinone-8 & 3 protons) (periplasm) (EC 1.6.5.3), encoded by WP_016189995.1 and WP_016189996.1 and WP_016189997.1 and WP_016189998.1 and WP_016189999.1 and WP_016190000.1 and WP_016190001.1 and WP_016190002.1 and WP_016190003.1 and WP_016190004.1 and WP_016190005.1 and WP_016190006.1 and WP_016190007.1.
- 2-Demethylmenaquinol 8 [cytosol] + Tetrathionate [periplasm] -> 2-Demethylmenaquinone 8 [cytosol] + 2 H+ [periplasm] + 2 Thiosulfate [periplasm]. Tetrathionate Dehydrogenase Demethylmenaquinol 8 periplasm, no gene assigned.
- 2-Demethylmenaquinone 8 [cytosol] + 3.8 H+ [cytosol] + NADH [cytosol] -> 2-Demethylmenaquinol 8 [cytosol] + NAD+ [cytosol] + 2.8 H+ [extracellular space]. NADH dehydrogenase (demethylmenaquinone-8 & 2.8 protons) (EC 1.6.5.3), encoded by WP_016189995.1 and WP_016189996.1 and WP_016189997.1 and WP_016189998.1 and WP_016189999.1 and WP_016190000.1 and WP_016190001.1 and WP_016190002.1 and WP_016190003.1 and WP_016190004.1 and WP_016190005.1 and WP_016190006.1 and WP_016190007.1.
- 2-Demethylmenaquinol 8 [cytosol] + H+ [periplasm] + Trimethylamine N-oxide [periplasm] -> 2-Demethylmenaquinone 8 [cytosol] + H2O [periplasm] + Trimethylamine [periplasm]. Trimethylamine N-oxide reductase (demethylmenaquinol 8) (periplasm), no gene assigned.
- 2-Demethylmenaquinone 8 + H+ + NADH -> 2-Demethylmenaquinol 8 + NAD+ in the cytosol. NADH dehydrogenase (demethylmenaquinone-8 & 0 protons), encoded by WP_040465732.1.